Purine metabolism in unclassified Christensenellaceae-Catabacteriaceae (metagenomic species pangenome msp_0560)
Subsystem of Gut microbiome atlas model msp_0560, a genome-scale metabolic model of unclassified Christensenellaceae-Catabacteriaceae (metagenomic species pangenome msp_0560). It holds 39 reactions.
The model file names no subsystems; reactions are grouped by the subsystem or pathway that their identifiers have in BiGG, VMH, KEGG or MetaCyc, so a group may be only a fragment of its pathway.

1. ATP phosphohydrolase (protein-secreting), EC 3.6.1.3, 3.6.1.5, 3.6.1.8, 3.6.1.15, 3.6.3.1, 3.6.3.2, 3.6.3.3, 3.6.3.4, 3.6.3.5, 3.6.3.6, 3.6.3.7, 3.6.3.8, 3.6.3.9, 3.6.3.10, 3.6.3.11, 3.6.3.12, 3.6.3.14, 3.6.3.15, 3.6.3.16, 3.6.3.17, 3.6.3.18, 3.6.3.19, 3.6.3.20, 3.6.3.21, 3.6.3.22, 3.6.3.23, 3.6.3.24, 3.6.3.25, 3.6.3.26, 3.6.3.27, 3.6.3.28, 3.6.3.29, 3.6.3.30, 3.6.3.31, 3.6.3.32, 3.6.3.33, 3.6.3.34, 3.6.3.35, 3.6.3.36, 3.6.3.37, 3.6.3.38, 3.6.3.39, 3.6.3.40, 3.6.3.41, 3.6.3.42, 3.6.3.43, 3.6.3.44, 3.6.3.46, 3.6.3.47, 3.6.3.48, 3.6.3.49, 3.6.3.50, 3.6.3.51, 3.6.3.52, 3.6.3.53, 3.6.4.1, 3.6.4.2, 3.6.4.3, 3.6.4.4, 3.6.4.5, 3.6.4.6, 3.6.4.7, 3.6.4.8, 3.6.4.9, 3.6.4.10, 3.6.4.11, 3.6.1.-
   H2O + ATP => ADP + Phosphate + H+  (cytosol)

2. ATP:AMP phosphotransferase, EC 2.7.4.3
   ATP + AMP <=> 2 ADP  (cytosol)

3. Adenosine 5'-monophosphate phosphohydrolase, EC 3.1.3.5, 3.1.3.5
   H2O + AMP => Phosphate + H+ + Adenosine  (cytosol)

4. Adenosine:orthophosphate ribosyltransferase, EC 2.4.2.1
   Phosphate + H+ + Adenosine <=> Adenine + Ribose 1-phosphate  (cytosol)

5. AMP:pyrophosphate phosphoribosyltransferase, EC 2.4.2.7, 2.4.2.8
   PRPP + Adenine => PPi + AMP  (cytosol)

6. Deoxyadenosine:orthophosphate ribosyltransferase, EC 2.4.2.1, 2.4.2.4
   Phosphate + H+ + Deoxyadenosine <=> Adenine + deoxyribose-1-phosphate  (cytosol)

7. Deoxyguanosine:orthophosphate ribosyltransferase, EC 2.4.2.1, 2.4.2.4
   Phosphate + H+ + Deoxyguanosine <=> Guanine + deoxyribose-1-phosphate  (cytosol)

8. GMP:pyrophosphate phosphoribosyltransferase, EC 2.4.2.7, 2.4.2.8, 2.4.2.22
   PRPP + Guanine => PPi + GMP  (cytosol)

9. ATP:(d)GMP phosphotransferase, EC 2.7.4.8
   ATP + GMP <=> ADP + GDP  (cytosol)

10. Guanosine 5'-monophosphate phosphohydrolase, EC 3.1.3.5, 3.1.3.5
   H2O + GMP => Phosphate + H+ + Guanosine  (cytosol)

11. guanosine:orthophosphate ribosyltransferase, EC 2.4.2.1, 2.4.2.15
   Phosphate + H+ + Guanosine <=> Guanine + Ribose 1-phosphate  (cytosol)

12. inosine:orthophosphate ribosyltransferase, EC 2.4.2.1, 2.4.2.15
   Phosphate + H+ + Inosine <=> HYXN + Ribose 1-phosphate  (cytosol)

13. IMP:pyrophosphate phosphoribosyltransferase, EC 2.4.2.8
   PRPP + HYXN => PPi + IMP  (cytosol)

14. Inosine 5'-monophosphate phosphohydrolase, EC 3.1.3.5, 3.1.3.5
   H2O + IMP => Phosphate + H+ + Inosine  (cytosol)

15. IMP 1,2-hydrolase (decyclizing), EC 3.5.4.10
   H2O + IMP <=> FAICAR  (cytosol)

16. IMP:NAD+ oxidoreductase, EC 1.1.1.205
   H2O + NAD + IMP <=> NADH + H+ + XMP  (cytosol)

17. Xanthosine-5'-phosphate:ammonia ligase (AMP-forming), EC 6.3.4.1, 6.3.5.2
   ATP + NH3 + XMP <=> PPi + AMP + H+ + GMP  (cytosol)

18. Xanthosine-5'-phosphate:L-glutamine amido-ligase (AMP-forming), EC 6.3.5.2
   H2O + ATP + L-Glutamine + XMP => PPi + AMP + L-Glutamate + H+ + GMP  (cytosol)

19. Xanthosine 5'-phosphate phosphohydrolase, EC 3.1.3.5, 3.1.3.5
   H2O + XMP => Phosphate + H+ + Xanthosine  (cytosol)

20. Xanthosine:orthophosphate ribosyltransferase, EC 2.4.2.1
   Phosphate + H+ + Xanthosine <=> XAN + Ribose 1-phosphate  (cytosol)

21. XMP:pyrophosphate phosphoribosyltransferase, EC 2.4.2.22, 2.4.2.8
   PRPP + XAN => PPi + XMP  (cytosol)

22. IMP:L-aspartate ligase (GDP-forming), EC 6.3.4.4
   GTP + L-Aspartate + IMP <=> Phosphate + GDP + 2 H+ + Adenylosuccinate  (cytosol)

23. N6-(1,2-Dicarboxyethyl)AMP AMP-lyase, EC 4.3.2.2
   Adenylosuccinate <=> AMP + Fumarate  (cytosol)

24. 1-(5'-Phosphoribosyl)-5-amino-4-(N-succinocarboxamide)-imidazole, EC 4.3.2.2
   SAICAR <=> Fumarate + AICAR  (cytosol)

25. 10-Formyltetrahydrofolate:5'-phosphoribosyl-5-amino-4-, EC 2.1.2.3
   10-Formyltetrahydrofolate + AICAR => Tetrahydrofolate + FAICAR  (cytosol)

26. Deoxyinosine:orthophosphate ribosyltransferase, EC 2.4.2.1, 2.4.2.4
   Phosphate + H+ + Deoxyinosine <=> HYXN + deoxyribose-1-phosphate  (cytosol)

27. P1,P4-Bis(5'-adenosyl) tetraphosphate nucleotidohydrolase, EC 3.6.1.17
   H2O + AppppA => ATP + AMP  (cytosol)

28. ATP:GTP 3'-pyrophosphotransferase, EC 2.7.6.5
   ATP + GTP => AMP + Guanosine 5'-triphosphate,3'-diphosphate  (cytosol)

29. 5-Phosphoribosylamine:pyrophosphate phosphoribosyltransferase, EC 2.4.2.14
   H2O + L-Glutamine + PRPP => PPi + L-Glutamate + 5-Phosphoribosylamine  (cytosol)

30. 5-Phospho-D-ribosylamine:glycine ligase (ADP-forming), EC 6.3.4.13
   ATP + Glycine + 5-Phosphoribosylamine => ADP + Phosphate + H+ + GAR  (cytosol)

31. 10-Formyltetrahydrofolate:5'-phosphoribosylglycinamide, EC 2.1.2.2
   10-Formyltetrahydrofolate + GAR => H+ + Tetrahydrofolate + N-Formyl-GAR  (cytosol)

32. 5'-Phosphoribosylformylglycinamide:L-glutamine amido-ligase, EC 6.3.5.3
   H2O + ATP + L-Glutamine + N-Formyl-GAR => ADP + Phosphate + L-Glutamate + H+ + 5'-Phosphoribosylformylglycinamidine  (cytosol)

33. 2-(Formamido)-N1-(5-phosphoribosyl)acetamidine cyclo-ligase, EC 6.3.3.1
   ATP + 5'-Phosphoribosylformylglycinamidine <=> ADP + Phosphate + H+ + AIR  (cytosol)

34. 2'-Deoxyguanosine 5'-monophosphate phosphohydrolase, EC 3.1.3.5, 3.1.3.5
   H2O + dGMP => Phosphate + H+ + Deoxyguanosine  (cytosol)

35. dGTP triphosphohydrolase, EC 3.1.5.1
   H+ + Deoxyguanosine + Triphosphate => H2O + dGTP  (cytosol)

36. ATP:(d)GMP phosphotransferase, EC 2.7.4.12, 2.7.4.8
   ATP + dGMP <=> ADP + dGDP  (cytosol)

37. 1-(5-Phosphoribosyl)-5-amino-4-carboxyimidazole:L-aspartate ligase, EC 6.3.2.6
   ATP + L-Aspartate + 5'-Phosphoribosyl-4-carboxy-5-aminoimidazole => ADP + Phosphate + 2 H+ + SAICAR  (cytosol)

38. Ribonucleotide reductase: GDP, EC 1.17.4.1
   GDP + trdrd => H2O + dGDP + trdox  (cytosol)

39. Ribonucleotide reductase: GTP, EC 1.17.4.2
   GTP + trdrd => H2O + dGTP + trdox  (cytosol)